A KEGG organism pathway
Organism: Cucurbita maxima (winter squash) (Eukaryotes > Plants > Eudicots > Cucumber family)
The steps and any description are KEGG's general ones. This genome's genes are matched to them by orthology.

[Interactions and regulation (reference wiring, genes placed by orthology)]
- 111489127 [RAB5C]/111489640 [RAB5C]/111487316 [RAB5C] binds 111491915 [PIK3C3].
- 111471043 [RAB7A] group (111471043 [RAB7A], 111470179 [RAB7A], 111471402 [RAB7A], 111494651 [RAB7A], 111473540 [RAB7A], 111470406 [RAB7A], 111488718 [RAB7A]) binds the complex of 111476563 [TUBA] group (111476563 [TUBA], 111479935 [TUBA], 111483720 [TUBA], 111478401 [TUBA], 111482753 [TUBA], 111486018 [TUBA], 111470761 [TUBA], 111496924 [TUBA], 111471076 [TUBA]) + 111478235 [TUBB] group (111478235 [TUBB], 111466207 [TUBB], 111482067 [TUBB], 111496210 [TUBB], 111492047 [TUBB], 111470083 [TUBB], 111472687 [TUBB], 111490427 [TUBB], 111485455 [TUBB], 111490856 [TUBB], 111495289 [TUBB], 111495345 [TUBB]).
- 111476563 [TUBA] group binds 111478235 [TUBB] group.

[Genes]
- 111489194: syntaxin-81-like [K08492]
- 111487534: syntaxin-81-like isoform X1 [K08492]
- 111467744: 25.3 kDa vesicle transport protein isoform X1 [K08517]
- 111494230: 25.3 kDa vesicle transport protein [K08517]
- 111488712: 25.3 kDa vesicle transport protein-like [K08517]
- 111489127: ras-related protein RABF1-like [K07889]
- 111489640: ras-related protein RABF1-like [K07889]
- 111487316: ras-related protein RABF1-like [K07889]
- 111491915: phosphatidylinositol 3-kinase, root isoform [K00914; EC 2.7.1.137]
- 111488597: V-type proton ATPase catalytic subunit A [K02145; EC 7.1.2.2]
- 111494484: V-type proton ATPase catalytic subunit A [K02145; EC 7.1.2.2]
- 111468178: V-type proton ATPase subunit B 2-like [K02147]
- 111486352: V-type proton ATPase subunit B 2 [K02147]
- 111487135: V-type proton ATPase subunit C-like [K02148]
- 111489074: V-type proton ATPase subunit C [K02148]
- 111486278: V-type proton ATPase subunit D-like [K02149]
- 111499899: V-type proton ATPase subunit D-like [K02149]
- 111482103: V-type proton ATPase subunit E-like [K02150]
- 111486719: V-type proton ATPase subunit E-like [K02150]
- 111472199: V-type proton ATPase subunit F isoform X1 [K02151]
- 111467938: V-type proton ATPase subunit F [K02151]
- 111482504: V-type proton ATPase subunit G-like [K02152]
- 111492484: V-type proton ATPase subunit G3-like [K02152]
- 111498746: V-type proton ATPase subunit G-like [K02152]
- 111476795: V-type proton ATPase subunit e1-like [K02153]
- 111480719: V-type proton ATPase subunit e1-like [K02153]
- 111496148: V-type proton ATPase subunit a2-like [K02154]
- 111468405: V-type proton ATPase subunit a3-like isoform X1 [K02154]
- 111469500: V-type proton ATPase subunit a3-like [K02154]
- 111483726: V-type proton ATPase subunit a1 [K02154]
- 111499645: V-type proton ATPase subunit a1-like isoform X1 [K02154]
- 111469810: V-type proton ATPase subunit d2 [K02146]
- 111482292: V-type proton ATPase subunit H-like [K02144]
- 111496815: V-type proton ATPase subunit H-like [K02144]
- 111480322: V-type proton ATPase 16 kDa proteolipid subunit-like [K02155]
- 111492070: V-type proton ATPase 16 kDa proteolipid subunit [K02155]
- 111492071: V-type proton ATPase 16 kDa proteolipid subunit [K02155]
- 111477109: V-type proton ATPase 16 kDa proteolipid subunit-like [K02155]
- 111496340: V-type proton ATPase 16 kDa proteolipid subunit-like [K02155]
- 111496341: V-type proton ATPase subunit c1 [K02155]
- 111480416: V-type proton ATPase subunit c''2 [K03661]
- 111491843: V-type proton ATPase subunit c''1-like [K03661]
- 111496333: V-type proton ATPase subunit c''2 [K03661]
- 111471043: ras-related protein Rab7 [K07897; EC 3.6.5.2]
- 111470179: ras-related protein Rab7-like [K07897; EC 3.6.5.2]
- 111471402: ras-related protein Rab7 isoform X1 [K07897; EC 3.6.5.2]
- 111494651: ras-related protein Rab7 [K07897; EC 3.6.5.2]
- 111473540: ras-related protein Rab7-like [K07897; EC 3.6.5.2]
- 111470406: ras-related protein RABG3a-like [K07897; EC 3.6.5.2]
- 111488718: ras-related protein Rab7-like [K07897; EC 3.6.5.2]
- 111476563: tubulin alpha chain [K07374]
- 111479935: tubulin alpha-3 chain-like [K07374]
- 111483720: tubulin alpha-3 chain [K07374]
- 111478401: tubulin alpha chain-like [K07374]
- 111482753: tubulin alpha chain-like [K07374]
- 111486018: tubulin alpha-4 chain [K07374]
- 111470761: tubulin alpha-3 chain-like [K07374]
- 111496924: tubulin alpha chain [K07374]
- 111471076: tubulin alpha-4 chain-like [K07374]
- 111478235: tubulin beta chain-like [K07375]
- 111466207: tubulin beta-1 chain [K07375]
- 111482067: tubulin beta chain-like [K07375]
- 111496210: tubulin beta chain-like [K07375]
- 111492047: tubulin beta chain-like [K07375]
- 111470083: tubulin beta chain-like [K07375]
- 111472687: tubulin beta-6 chain-like [K07375]
- 111490427: tubulin beta chain [K07375]
- 111485455: tubulin beta-6 chain [K07375]
- 111490856: tubulin beta chain-like [K07375]
- 111495289: tubulin beta chain-like [K07375]
- 111495345: tubulin beta chain-like [K07375]
- 111488517: 1-phosphatidylinositol-3-phosphate 5-kinase FAB1B-like [K00921; EC 2.7.1.150]
- 111485374: 1-phosphatidylinositol-3-phosphate 5-kinase FAB1B-like [K00921; EC 2.7.1.150]
- 111477135: putative 1-phosphatidylinositol-3-phosphate 5-kinase FAB1D [K00921; EC 2.7.1.150]
- 111471386: putative 1-phosphatidylinositol-3-phosphate 5-kinase FAB1D isoform X1 [K00921; EC 2.7.1.150]
- 111487234: putative 1-phosphatidylinositol-3-phosphate 5-kinase FAB1C [K00921; EC 2.7.1.150]
- 111494775: putative 1-phosphatidylinositol-3-phosphate 5-kinase FAB1C [K00921; EC 2.7.1.150]
- 111497876: 1-phosphatidylinositol-3-phosphate 5-kinase FAB1B-like [K00921; EC 2.7.1.150]
- 111494415: 1-phosphatidylinositol-3-phosphate 5-kinase FAB1B-like [K00921; EC 2.7.1.150]
- 111470336: preprotein translocase subunit SCY1, chloroplastic [K10956]
- 111482663: protein transport protein Sec61 subunit alpha-like [K10956]
- 111480003: protein transport protein Sec61 subunit alpha-like [K10956]
- 111472887: protein transport protein Sec61 subunit beta-like [K09481]
- 111480059: protein transport protein Sec61 subunit beta-like [K09481]
- 111476129: protein transport protein Sec61 subunit beta-like [K09481]
- 111491039: protein transport protein Sec61 subunit beta [K09481]
- 111482125: protein transport protein Sec61 subunit gamma-like [K07342]
- 111490205: protein transport protein Sec61 subunit gamma [K07342]
- 111465557: calreticulin [K08057]
- 111479576: calreticulin-3 [K08057]
- 111493895: calreticulin-like [K08057]
- 111495201: calnexin homolog [K08054]
- 111490113: calnexin homolog [K08054]
- 111469876: rac-like GTP-binding protein RAC1 [K04392]
- 111469878: rac-like GTP-binding protein RAC2 [K04392]
- 111470190: rac-like GTP-binding protein ARAC1 [K04392]
- 111485661: rac-like GTP-binding protein ARAC8 [K04392]
- 111479785: rac-like GTP-binding protein 5 [K04392]
- 111484136: rac-like GTP-binding protein RAC2 [K04392]
- 111492507: rac-like GTP-binding protein RHO1 [K04392]
- 111465664: rac-like GTP-binding protein ARAC7 [K04392]
- 111467982: rac-like GTP-binding protein ARAC8 [K04392]
- 111493867: rac-like GTP-binding protein ARAC7 isoform X1 [K04392]
- 111498552: rac-like GTP-binding protein ARAC7 [K04392]
- 111496833: rac-like GTP-binding protein RAC13 [K04392]
- 111465181: rac-like GTP-binding protein ARAC1 [K04392]
- 111496326: rac-like GTP-binding protein 5 [K04392]

This pathway is Phagosome - Cucurbita maxima (winter squash).
KEGG pathway cmax04145
Class: Cellular Processes > Transport and catabolism
